Organism: Devosia soli. Proteins placed by automatic annotation (unreviewed entries).

Sub-pathway: 2-amino-4-hydroxy-6-hydroxymethyl-7,8-dihydropteridine diphosphate from 7,8-dihydroneopterin triphosphate
Step 3 of 4: dihydroneopterin aldolase (EC 4.1.2.25). Genes: VW35_12280 (A0A0F5L6P2)
  7,8-dihydroneopterin = 6-hydroxymethyl-7,8-dihydropterin + glycolaldehyde [RHEA:10540]

Sub-pathway: 7,8-dihydrofolate from 2-amino-4-hydroxy-6-hydroxymethyl-7,8-dihydropteridine diphosphate and 4-aminobenzoate
Step 1 of 2: dihydropteroate synthase (EC 2.5.1.15). Genes: VW35_12285 (A0A0F5L684)
  (7,8-dihydropterin-6-yl)methyl diphosphate + 4-aminobenzoate = 7,8-dihydropteroate + diphosphate [RHEA:19949]
Step 2 of 2: tetrahydrofolate synthase (EC 6.3.2.17); dihydrofolate synthase (EC 6.3.2.12). Genes: VW35_09510 (A0A0F5L8Q7)
  (6S)-5,6,7,8-tetrahydrofolyl-(gamma-L-Glu)(n) + L-glutamate + ATP = (6S)-5,6,7,8-tetrahydrofolyl-(gamma-L-Glu)(n+1) + ADP + phosphate + H(+) [RHEA:10580]
  7,8-dihydropteroate + L-glutamate + ATP = 7,8-dihydrofolate + ADP + phosphate + H(+) [RHEA:23584]
  10-formyltetrahydrofolyl-(gamma-L-Glu)(n) + L-glutamate + ATP = 10-formyltetrahydrofolyl-(gamma-L-Glu)(n+1) + ADP + phosphate + H(+) [RHEA:51904]
  (6R)-5,10-methylenetetrahydrofolyl-(gamma-L-Glu)(n) + L-glutamate + ATP = (6R)-5,10-methylenetetrahydrofolyl-(gamma-L-Glu)(n+1) + ADP + phosphate + H(+) [RHEA:51912]

Sub-pathway: 5,6,7,8-tetrahydrofolate from 7,8-dihydrofolate
Step 1 of 1: dihydrofolate reductase (EC 1.5.1.3). Genes: VW35_05700 (A0A0F5LC42)
  (6S)-5,6,7,8-tetrahydrofolate + NADP(+) = 7,8-dihydrofolate + NADPH + H(+) [RHEA:15009]

Not placed at a step:
Other members. Genes: VW35_12275 (A0A0F5L6T1)

Pathway: tetrahydrofolate biosynthesis (cofactor biosynthesis) in Devosia soli.
